# Lipid metabolism > glycerolipid biosynthesis > phosphatidate > endoplasmic reticulum phosphatidate biosynthesis > glycerol-3-phosphate acyltransferase (GPAT4-8)

Organism: Arabidopsis thaliana
Source: MapMan bin assignment (PLAZA 5.0)

Genes assigned to this bin (5):
- GPAT4 (glycerol-3-phosphate acyltransferase 4)
- GPAT5 (glycerol-3-phosphate acyltransferase 5)
- GPAT6 (glycerol-3-phosphate acyltransferase 6)
- GPAT7 (glycerol-3-phosphate acyltransferase 7)
- GPAT8 (glycerol-3-phosphate acyltransferase 8)

Identifier: 5.2.1.2.2
Parent bin: Lipid metabolism > glycerolipid biosynthesis > phosphatidate > endoplasmic reticulum phosphatidate biosynthesis
